# Glycolysis (SMP0646136)

Organism: Escherichia coli (strain K12)
Category: Metabolite Pathway / Metabolic
Propagated by homology from SMP0290558

## Description
Glycolysis is a metabolic pathway consisting of ten reactions that convert glucose to pyruvate, releasing energy to form ATP and NADH. It occurs in two phases: the chemical priming phase and the energy-yielding phase. In the priming phase, D-glucose, which can be imported or derived from galactose metabolism, is phosphorylated to glucose-6-phosphate by a hexokinase-like enzyme, using ATP. This is then converted to fructose-6-phosphate, which is further phosphorylated to fructose-1,6-bisphosphate by 6-phosphofructokinase, also using ATP. Aldolase then splits fructose-1,6-bisphosphate into dihydroxyacetone phosphate and glyceraldehyde-3-phosphate, which can interconvert via triosephosphate isomerase. In the energy-yielding phase, glyceraldehyde-3-phosphate is converted to 1,3-bisphosphoglycerate by glyceraldehyde-3-phosphate dehydrogenase, producing NADH in the process. ATP is generated when 1,3-bisphosphoglycerate is converted to 3-phosphoglycerate. Further steps involve the conversion of 3-phosphoglycerate to 2-phosphoglycerate by phosphoglycerate mutase, followed by conversion to phosphoenolpyruvate by enolase. Finally, pyruvate kinase converts phosphoenolpyruvate to pyruvate, producing ATP in the process. Pyruvate then participates in further metabolic pathways, including pyruvate metabolism, tyrosine metabolism, and the synthesis of pantothenate and CoA.

## Proteins
PTS system N-acetylglucosamine-specific EIICBA component (nagE, P09323); 1-phosphofructokinase (fruK, P0AEW9); D-erythrose-4-phosphate dehydrogenase (epd, P0A9B6); ATP-dependent DNA helicase rep (rep, P09980); Pyruvate kinase II (pykA, P21599); Pyruvate kinase I (pykF, P0AD61)

## Compounds and other labels in the diagram
1,3-bisphosphoglycerate; 2-Phosphoglyceric acid; 3-Phosphoglyceric acid; Acetyl-CoA; D-Glucose; D-Glyceraldehyde 3-phosphate; Dihydroxyacetone phosphate; Fructose 1,6-bisphosphate; Fructose 6-phosphate; NAD; NADH; Phosphoenol pyruvate; Protein; Pyruvate; Pyruvic acid